NAD(+) biosynthesis in Flavobacterium urocaniciphilum

Class: Cofactor biosynthesis. Proteins placed by automatic annotation (unreviewed entries).

Sub-pathway: quinolinate from L-kynurenine
Step 1 of 3: kynurenine 3-monooxygenase (EC 1.14.13.9). Genes: kmo (SAMN05444005_10420, A0A1H9C3E2)
  L-kynurenine + NADPH + O2 + H(+) = 3-hydroxy-L-kynurenine + NADP(+) + H2O [RHEA:20545]
Step 2 of 3: kynureninase (EC 3.7.1.3). Genes: kynU (SAMN05444005_10424, A0A1H9C2W3)
  3-hydroxy-L-kynurenine + H2O = 3-hydroxyanthranilate + L-alanine + H(+) [RHEA:25143]
  L-kynurenine + H2O = anthranilate + L-alanine + H(+) [RHEA:16813]
Step 3 of 3: 3-hydroxyanthranilate 3,4-dioxygenase (EC 1.13.11.6). Genes: nbaC (SAMN05444005_10961, A0A1H9E422)
  3-hydroxyanthranilate + O2 = (2Z,4Z)-2-amino-3-carboxymuconate 6-semialdehyde [RHEA:17953]

Sub-pathway: nicotinate D-ribonucleotide from quinolinate
Step 1 of 1: nicotinate-nucleotide diphosphorylase (carboxylating) (EC 2.4.2.19). Genes: SAMN05444005_11012 (A0A1H9E5T7)
  nicotinate beta-D-ribonucleotide + CO2 + diphosphate = quinolinate + 5-phospho-alpha-D-ribose 1-diphosphate + 2 H(+) [RHEA:12733]

Sub-pathway: deamido-NAD(+) from nicotinate D-ribonucleotide
Step 1 of 1: nicotinate-nucleotide adenylyltransferase (EC 2.7.7.18). Genes: nadD (SAMN05444005_106103, A0A1H9D9F4)
  nicotinate beta-D-ribonucleotide + ATP + H(+) = deamido-NAD(+) + diphosphate [RHEA:22860]

Sub-pathway: NAD(+) from deamido-NAD(+) (ammonia route)
Step 1 of 1: NAD(+) synthase (EC 6.3.1.5). Genes: SAMN05444005_102219 (A0A1H9AM26)
  deamido-NAD(+) + NH4(+) + ATP = AMP + diphosphate + NAD(+) + H(+) [RHEA:21188]
